Gluconeogenesis in Bifidobacterium breve DSM 20213 = JCM 1192

Class: Carbohydrate biosynthesis. Proteins placed by automatic annotation (unreviewed entries).

Member: glucose-6-phosphate isomerase (EC 5.3.1.9). Genes: pgi (BIFBRE_03300, D4BMK3)
  alpha-D-glucose 6-phosphate = beta-D-fructose 6-phosphate [RHEA:11816]
Member: triose-phosphate isomerase (EC 5.3.1.1). Genes: tpiA (BIFBRE_03987, D4BPH8)
  D-glyceraldehyde 3-phosphate = dihydroxyacetone phosphate [RHEA:18585]
